AGORA2 Enterococcus faecalis ERR2221228: ROS detoxification
Organism: Enterococcus faecalis ERR2221228
3 reactions and 3 genes.

reaction | equation | compartment | EC | gene rule | PMID
SPODM: Superoxide Dismutase | 2 H+ + 2 superoxide -> Hydrogen peroxide + O2 | cytosol | 1.15.1.1 | ERR2221228.contigs.RAST.CDS.1630 | -
THIORDXi: hydrogen peroxide reductase (thioredoxin) | Hydrogen peroxide + Reduced thioredoxin -> 2 H2O + Oxidized thioredoxin | cytosol | 1.11.1.7 | ERR2221228.contigs.RAST.CDS.2470 | -
r0010: Hydrogen-Peroxide:Hydrogen-Peroxide Oxidoreductase Ec:1.11.1.6 | 2 Hydrogen peroxide -> 2 H2O + O2 | cytosol | 1.11.1.6 | ERR2221228.contigs.RAST.CDS.2583 | -